S-adenosyl-L-methionine biosynthesis in Haloarchaeobius iranensis

Class: Amino-acid biosynthesis. Proteins placed by automatic annotation (unreviewed entries).

Sub-pathway: S-adenosyl-L-methionine from L-methionine
Step 1 of 1: methionine adenosyltransferase (EC 2.5.1.6). Genes: mat (SAMN05192554_11636, A0A1G9YVN4)
  L-methionine + ATP + H2O = S-adenosyl-L-methionine + phosphate + diphosphate [RHEA:21080]
